One subsystem of Gut microbiome atlas model msp_0769, a genome-scale metabolic model of Agathobaculum butyriciproducens (metagenomic species pangenome msp_0769): 4 reactions.
The model file names no subsystems; reactions are grouped by the subsystem or pathway that their identifiers have in BiGG, VMH, KEGG or MetaCyc, so a group may be only a fragment of its pathway.

1. Taurocholate amidohydrolase, EC 3.5.1.24
   H2O + Taurocholate ⇌ Taurine + Cholate  (cytosol)

2. chenodeoxycholoyltaurine amidohydrolase, EC 3.5.1.24, 3.5.1.74
   H2O + Taurochenodeoxycholate ⇌ Taurine + Chenodiol  (cytosol)

3. Glycochenodeoxycholate amidohydrolase, EC 3.5.1.24
   H2O + Glycochenodeoxycholate ⇌ Glycine + Chenodiol  (cytosol)

4. Glycocholate amidohydrolase, EC 3.5.1.24
   H2O + Glycocholate ⇌ Glycine + Cholate  (cytosol)

Subsystem: Primary bile acid biosynthesis